EMBL GEMs Mycobacterium intracellulare ATCC 13950: Central Metabolism
Organism: Mycobacterium intracellulare ATCC 13950
4 reactions and 7 genes.
The model file names no subsystems; reactions are grouped by the subsystem or pathway that their identifiers have in BiGG, VMH, KEGG or MetaCyc, so a group may be only a fragment of its pathway.

- Butanoyl-CoA <-> Isobutyryl-CoA in the cytosol. Isobutyryl-CoA mutase (EC 5.4.99.13), encoded by OCU_RS28505 and OCU_RS28500.
- Myo-Inositol + NAD+ -> H+ + NADH + 2-Inosose in the cytosol. Inositol 2-dehydrogenase (EC 1.1.1.18), encoded by OCU_RS32185 or OCU_RS29985.
- Acetoacetate + Succinyl-CoA -> Acetoacetyl-CoA + Succinate in the cytosol. 3-oxoacid CoA-transferase (Succinyl-CoA: acetoacetate) (EC 2.8.3.5), encoded by OCU_RS51850 or OCU_RS31820.
- ATP + Phosphate + Pyruvate -> AMP + H+ + Phosphoenolpyruvate + Diphosphate in the cytosol. Pyruvate,phosphate dikinase. (EC 2.7.9.1), encoded by OCU_RS30695.